Myo-inositol biosynthesis in Nicotiana attenuata

Class: Polyol metabolism. Proteins placed by automatic annotation (unreviewed entries).

Sub-pathway: myo-inositol from D-glucose 6-phosphate
Step 1 of 2: inositol-3-phosphate synthase (EC 5.5.1.4). Genes: INO1 (A4A49_09650, A0A1J6IUB5), INPS1 (A4A49_31631, A0A1J6K630)
  D-glucose 6-phosphate = 1D-myo-inositol 3-phosphate [RHEA:10716]
Step 2 of 2: inositol-phosphate phosphatase (EC 3.1.3.25). Genes: IMP1 (A4A49_17768, A0A1J6J371), IMP3 (A4A49_08592, A0A314KV29), IMPL1 (A4A49_09286, A0A314L8Y3)
  a myo-inositol phosphate + H2O = myo-inositol + phosphate [RHEA:24056]
